Pathway: Quorum sensing - Mycobacterium basiliense
KEGG pathway mbai02024
Organism: Mycobacterium basiliense (Prokaryotes > Bacteria > Actinomycetota > Mycobacterium)
Projected from a reference pathway through KEGG orthologs, so not all of it need apply to this organism.
Class: Cellular Processes > Cellular community - prokaryotes

Quorum sensing (QS) is a regulatory system that allows bacteria to share information about cell density and adjust gene expression accordingly. All QS bacteria produce and release chemical signal molecules called autoinducers (AIs) that increase in concentration as a function of cell density. The most commonly studied AIs belong to one of the following three categories: acylated homoserine lactones, also referred to as AI-1, used by Gram-negative bacteria; peptide signals, used by Gram-positive bacteria; and AI-2, used by both Gram-negative and Gram-positive bacteria. QS can be divided into at least 4 steps: production of AIs by the bacterial cell; release of AIs, either actively or passively, into the surrounding environment; recognition of AIs by specific receptors; and leading to changes in gene regulation once they exceed a threshold concentration. The processes controlled by QS include virulence, competence, conjugation, antibiotic production, motility, sporulation, and biofilm formation.

Genes:
  trpE (MB901379_02242): Anthranilate synthase component 1 [K01657; EC 4.1.3.27]
  aroG (MB901379_02927): Phospho-2-dehydro-3-deoxyheptonate aldolase AroG [K01626; EC 2.5.1.54]
  kdpE (MB901379_03907): KDP operon transcriptional regulatory protein KdpE [K07667]
  gadB (MB901379_00983): Glutamate decarboxylase beta [K01580; EC 4.1.1.15]
  MB901379_03782: hypothetical protein [K01999]
  lcfB_15 (MB901379_04202): Long-chain-fatty-acid--CoA ligase [K01897; EC 6.2.1.3]
  lcfB_6 (MB901379_01215): Long-chain-fatty-acid--CoA ligase [K01897; EC 6.2.1.3]
  MB901379_02936: Long-chain-fatty-acid--CoA ligase FadD15 [K01897; EC 6.2.1.3]
  crp (MB901379_04569): cAMP regulatory protein [K10914]
  ribD (MB901379_02048): Riboflavin biosynthesis protein RibD [K11752; EC 3.5.4.26, 1.1.1.193]
  MB901379_02265: hypothetical protein [K09936]
  oppA_2 (MB901379_04559): Stage 0 sporulation protein KA [K15580]
  dppB (MB901379_04558): Dipeptide transport system permease protein DppB [K15581]
  gsiD (MB901379_04557): Glutathione transport system permease protein GsiD [K15582]
  gsiA_2 (MB901379_04556): Glutathione import ATP-binding protein GsiA [K10823, K15583]
  oppA_1 (MB901379_01959): Stage 0 sporulation protein KA [K02035]
  yidC (MB901379_04919): Oxa1Ec [K03217]
  MB901379_00831: preprotein translocase subunit SecE [K03073]
  MB901379_02074: preprotein translocase subunit SecG [K03075]
  MB901379_00930: preprotein translocase subunit SecY [K03076]
  MB901379_01956: preprotein translocase subunit YajC [K03210]
  MB901379_01198: preprotein translocase subunit SecA [K03070; EC 7.4.2.8]
  MB901379_02495: preprotein translocase subunit SecA [K03070; EC 7.4.2.8]
  ftsY (MB901379_01603): Signal recognition particle receptor FtsY [K03110]
  ffh (MB901379_01609): hypothetical protein [K03106; EC 3.6.5.4]
  plcA_6 (MB901379_04130): Phospholipase C 1 precursor [K01114; EC 3.1.4.3]
  plcA_1 (MB901379_01316): Phospholipase C 1 precursor [K01114; EC 3.1.4.3]
  plcA_2 (MB901379_01946): Phospholipase C 1 precursor [K01114; EC 3.1.4.3]
  plcB_2 (MB901379_03182): Phospholipase C 2 precursor [K01114; EC 3.1.4.3]
  plcA_4 (MB901379_03239): Phospholipase C 1 precursor [K01114; EC 3.1.4.3]
  plcA_5 (MB901379_03240): Phospholipase C 1 precursor [K01114; EC 3.1.4.3]
